Organism: Durio zibethinus
Source: MapMan bin assignment (PLAZA 5.0)

Genes assigned to this bin (5):
Duzib106G0561, Duzib106G1634, Duzib114G0722, Duzib128G1787, Duzib177G0756

MapMan bin: Protein modification > targeting peptide maturation > plastid > plastidial protease (EGY)
Identifier: 18.11.3.1
Parent bin: Protein modification > targeting peptide maturation > plastid
